EMBL GEMs Smaragdicoccus niigatensis DSM 44881 NBRC 103563: Cell Envelope Biosynthesis
Organism: Smaragdicoccus niigatensis DSM 44881 NBRC 103563
77 reactions and 45 genes.
The model file names no subsystems; reactions are grouped by the subsystem or pathway that their identifiers have in BiGG, VMH, KEGG or MetaCyc, so a group may be only a fragment of its pathway.

1. D-alanine-D-alanine ligase (reversible) (ALAALAr), EC 6.3.2.4
   2 D-Alanine + ATP <-> ADP + D-Alanyl-D-alanine + H+ + Phosphate  (cytosol)
   Genes: WP_081628973.1

2. UDP-N-acetylmuramoyl-L-alanyl-D-glutamyl-meso-2,6-diaminopimeloyl-D-alanyl-D-alanine synthetase (UGMDDS), EC 6.3.2.10
   D-Alanyl-D-alanine + ATP + UDP-N-acetylmuramoyl-L-alanyl-D-gamma-glutamyl-meso-2,6-diaminopimelate -> ADP + H+ + Phosphate + UDP-N-acetylmuramoyl-L-alanyl-D-glutamyl-meso-2,6-diaminopimeloyl-D-alanyl-D-alanine  (cytosol)
   Genes: WP_018159406.1

3. Phospho-N-acetylmuramoyl-pentapeptide-transferase (meso-2,6-diaminopimelate) (PAPPT3), EC 2.7.8.13
   Undecaprenyl phosphate + UDP-N-acetylmuramoyl-L-alanyl-D-glutamyl-meso-2,6-diaminopimeloyl-D-alanyl-D-alanine -> Undecaprenyl-diphospho-N-acetylmuramoyl-L-alanyl-D-glutamyl-meso-2,6-diaminopimeloyl-D-alanyl-D-alanine + UMP  (cytosol)
   Genes: WP_018159407.1

4. UDP-N-acetylglucosamine-N-acetylmuramyl-(pentapeptide)pyrophosphoryl-undecaprenol N-acetylglucosamine transferase (UAGPT3), EC 2.4.1.227
   UDP-N-acetyl-D-glucosamine + Undecaprenyl-diphospho-N-acetylmuramoyl-L-alanyl-D-glutamyl-meso-2,6-diaminopimeloyl-D-alanyl-D-alanine -> H+ + Undecaprenyl-diphospho-N-acetylmuramoyl-(N-acetylglucosamine)-L-ala-D-glu-meso-2,6-diaminopimeloyl-D-ala-D-ala + UDP  (cytosol)
   Genes: WP_018159410.1

5. Fatty-acid-CoA ligase (decanoate transport via vectoral Co-A coupling) (FACOAL100t2pp)
   ATP [cytosol] + CoA [cytosol] + Decanoate (n-C10:0) [periplasm] + H+ [periplasm] -> AMP [cytosol] + Decanoyl-CoA (n-C10:0CoA) [cytosol] + H+ [cytosol] + Diphosphate [cytosol]
   Genes: WP_018158587.1 or WP_018160296.1 or WP_018161618.1 or WP_018161695.1 or WP_018162274.1

6. Fatty-acid-CoA thioesterase (decanoate) (FACOAE100), EC 3.1.2.2
   Decanoyl-CoA (n-C10:0CoA) + H2O -> CoA + Decanoate (n-C10:0) + H+  (cytosol)

7. Acyl-[acyl-carrier-protein] synthetase  (n-C10:0) (AACPS8), EC 6.2.1.20
   Acyl carrier protein + ATP + Decanoate (n-C10:0) -> AMP + Decanoyl-ACP (n-C10:0ACP) + Diphosphate  (cytosol)
   Genes: WP_018159704.1 or WP_018160141.1

8. 3-oxoacyl-[acyl-carrier-protein] synthase (n-C12:0) (3OAS120), EC 2.3.1.86
   Decanoyl-ACP (n-C10:0ACP) + H+ + Malonyl-[acyl-carrier protein] -> 3-Oxododecanoyl-[acyl-carrier protein] + Acyl carrier protein + CO2  (cytosol)

9. 3-oxoacyl-[acyl-carrier-protein] reductase (n-C12:0) (3OAR120), EC 2.3.1.86
   3-Oxododecanoyl-[acyl-carrier protein] + H+ + NADPH <-> (R)-3-Hydroxydodecanoyl-[acyl-carrier protein] + NADP+  (cytosol)
   Genes: WP_018160319.1 or WP_018161465.1 or WP_018161626.1 or WP_040631780.1

10. 3-hydroxyacyl-[acyl-carrier-protein] dehydratase (n-C12:0) (3HAD120), EC 4.2.1.59
   (R)-3-Hydroxydodecanoyl-[acyl-carrier protein] -> H2O + Trans-Dodec-2-enoyl-[acyl-carrier protein]  (cytosol)

11. Enoyl-[acyl-carrier-protein] reductase (NADH) (n-C12:0) (EAR120x), EC 2.3.1.-
   H+ + NADH + Trans-Dodec-2-enoyl-[acyl-carrier protein] -> Dodecanoyl-ACP (n-C12:0ACP) + NAD+  (cytosol)
   Genes: WP_040631694.1

12. 3-oxoacyl-[acyl-carrier-protein] synthase (n-C14:0) (3OAS140), EC 2.3.1.86
   Dodecanoyl-ACP (n-C12:0ACP) + H+ + Malonyl-[acyl-carrier protein] -> 3-Oxotetradecanoyl-[acyl-carrier protein] + Acyl carrier protein + CO2  (cytosol)

13. 3-oxoacyl-[acyl-carrier-protein] reductase (n-C14:0) (3OAR140), EC 2.3.1.86
   3-Oxotetradecanoyl-[acyl-carrier protein] + H+ + NADPH <-> (R)-3-Hydroxytetradecanoyl-[acyl-carrier protein] + NADP+  (cytosol)
   Genes: WP_018160319.1 or WP_018161465.1 or WP_018161626.1 or WP_040631780.1

14. 3-hydroxyacyl-[acyl-carrier-protein] dehydratase (n-C14:0) (3HAD140), EC 4.2.1.59
   (R)-3-Hydroxytetradecanoyl-[acyl-carrier protein] -> H2O + Trans-Tetradec-2-enoyl-[acyl-carrier protein]  (cytosol)

15. Enoyl-[acyl-carrier-protein] reductase (NADH) (n-C14:0) (EAR140x), EC 2.3.1.-
   H+ + NADH + Trans-Tetradec-2-enoyl-[acyl-carrier protein] -> Myristoyl-ACP (n-C14:0ACP) + NAD+  (cytosol)
   Genes: WP_040631694.1

16. 3-oxoacyl-[acyl-carrier-protein] synthase (n-C16:0) (3OAS160), EC 2.3.1.86
   H+ + Malonyl-[acyl-carrier protein] + Myristoyl-ACP (n-C14:0ACP) -> 3-Oxohexadecanoyl-[acyl-carrier protein] + Acyl carrier protein + CO2  (cytosol)

17. 3-oxoacyl-[acyl-carrier-protein] reductase (n-C16:0) (3OAR160), EC 2.3.1.86
   3-Oxohexadecanoyl-[acyl-carrier protein] + H+ + NADPH <-> R-3-hydroxypalmitoyl-[acyl-carrier protein] + NADP+  (cytosol)
   Genes: WP_018160319.1 or WP_018161465.1 or WP_018161626.1 or WP_040631780.1

18. 3-hydroxyacyl-[acyl-carrier-protein] dehydratase (n-C16:0) (3HAD160), EC 4.2.1.59
   R-3-hydroxypalmitoyl-[acyl-carrier protein] -> H2O + Trans-Hexadec-2-enoyl-[acyl-carrier protein]  (cytosol)

19. Enoyl-[acyl-carrier-protein] reductase (NADH) (n-C16:0) (EAR160x), EC 1.3.1.9
   H+ + NADH + Trans-Hexadec-2-enoyl-[acyl-carrier protein] -> NAD+ + Palmitoyl-ACP (n-C16:0ACP)  (cytosol)
   Genes: WP_040631694.1

20. Acyl-[acyl-carrier-protein] synthetase (n-C14:0) (AACPS1), EC 6.2.1.20
   Acyl carrier protein + ATP + Tetradecanoate (n-C14:0) -> AMP + Myristoyl-ACP (n-C14:0ACP) + Diphosphate  (cytosol)
   Genes: WP_018159704.1 or WP_018160141.1

21. Acyl-[acyl-carrier-protein] synthetase  (n-C14:1) (AACPS2), EC 6.2.1.20
   Acyl carrier protein + ATP + Tetradecenoate (n-C14:1) -> AMP + Diphosphate + Cis-tetradec-7-enoyl-[acyl-carrier protein] (n-C14:1)  (cytosol)
   Genes: WP_018159704.1 or WP_018160141.1

22. 3-oxoacyl-[acyl-carrier-protein] synthase (n-C16:1) (3OAS161), EC 2.3.1.41
   H+ + Malonyl-[acyl-carrier protein] + Cis-tetradec-7-enoyl-[acyl-carrier protein] (n-C14:1) -> 3-oxo-cis-palm-9-eoyl-[acyl-carrier protein] + Acyl carrier protein + CO2  (cytosol)

23. 3-oxoacyl-[acyl-carrier-protein] reductase (n-C16:1) (3OAR161), EC 1.1.1.100
   3-oxo-cis-palm-9-eoyl-[acyl-carrier protein] + H+ + NADPH -> (R)-3-hydroxy-cis-palm-9-eoyl-[acyl-carrier protein] + NADP+  (cytosol)
   Genes: WP_018160319.1 or WP_018161465.1 or WP_018161626.1 or WP_040631780.1

24. 3-hydroxyacyl-[acyl-carrier-protein] dehydratase (n-C16:1) (3HAD161), EC 4.2.1.61
   (R)-3-hydroxy-cis-palm-9-eoyl-[acyl-carrier protein] -> H2O + Trans-3-cis-9-palmitoleoyl-[acyl-carrier protein]  (cytosol)

25. Enoyl-[acyl-carrier-protein] reductase (NADH) (n-C16:1) (EAR161x), EC 1.3.1.9
   H+ + NADH + Trans-3-cis-9-palmitoleoyl-[acyl-carrier protein] -> Cis-hexadec-9-enoyl-[acyl-carrier protein] (n-C16:1) + NAD+  (cytosol)
   Genes: WP_040631694.1

26. Acyl-[acyl-carrier-protein] synthetase  (n-C16:0) (AACPS3), EC 6.2.1.20
   Acyl carrier protein + ATP + Hexadecanoate (n-C16:0) -> AMP + Palmitoyl-ACP (n-C16:0ACP) + Diphosphate  (cytosol)
   Genes: WP_018159704.1 or WP_018160141.1

27. Acyl-[acyl-carrier-protein] synthetase  (n-C16:1) (AACPS4)
   Acyl carrier protein + ATP + Hexadecenoate (n-C16:1) -> AMP + Cis-hexadec-9-enoyl-[acyl-carrier protein] (n-C16:1) + Diphosphate  (cytosol)
   Genes: WP_018159704.1 or WP_018160141.1

28. Acyl-[acyl-carrier-protein] synthetase  (n-C18:1) (AACPS5)
   Acyl carrier protein + ATP + Octadecenoate (n-C18:1) -> AMP + Cis-octadec-11-enoyl-[acyl-carrier protein] (n-C18:1) + Diphosphate  (cytosol)
   Genes: WP_018159704.1 or WP_018160141.1

29. Acyl-[acyl-carrier-protein] synthetase  (n-C18:0) (AACPS6), EC 6.2.1.20
   Acyl carrier protein + ATP + Octadecanoate (n-C18:0) -> AMP + Octadecanoyl-ACP (n-C18:0ACP) + Diphosphate  (cytosol)
   Genes: WP_018159704.1 or WP_018160141.1

30. Acyl-[acyl-carrier-protein] synthetase  (n-C12:0) (AACPS7), EC 6.2.1.
   Acyl carrier protein + ATP + Dodecanoate (n-C12:0) -> AMP + Dodecanoyl-ACP (n-C12:0ACP) + Diphosphate  (cytosol)
   Genes: WP_018159704.1 or WP_018160141.1

31. Acyl-[acyl-carrier-protein] synthetase  (n-C8:0) (AACPS9), EC 6.2.1.
   Acyl carrier protein + ATP + Octanoate (n-C8:0) -> AMP + Octanoyl-ACP (n-C8:0ACP) + Diphosphate  (cytosol)
   Genes: WP_018159704.1 or WP_018160141.1

32. Fatty-acyl-ACP hydrolase (FA80ACPHi), EC 3.1.2.21
   H2O + Octanoyl-ACP (n-C8:0ACP) -> Acyl carrier protein + H+ + Octanoate (n-C8:0)  (cytosol)

33. Fatty-acid-CoA ligase (dodecanoate transport via vectoral Co-A coupling) (FACOAL120t2pp)
   ATP [cytosol] + CoA [cytosol] + Dodecanoate (n-C12:0) [periplasm] + H+ [periplasm] -> AMP [cytosol] + Dodecanoyl-CoA (n-C12:0CoA) [cytosol] + H+ [cytosol] + Diphosphate [cytosol]
   Genes: WP_018158587.1 or WP_018160296.1 or WP_018161618.1 or WP_018161695.1 or WP_018162274.1

34. Fatty-acid-CoA ligase (tetradecanoate transport via vectoral Co-A coupling) (FACOAL140t2pp)
   ATP [cytosol] + CoA [cytosol] + H+ [periplasm] + Tetradecanoate (n-C14:0) [periplasm] -> AMP [cytosol] + H+ [cytosol] + Diphosphate [cytosol] + Tetradecanoyl-CoA (n-C14:0CoA) [cytosol]
   Genes: WP_018158587.1 or WP_018160296.1 or WP_018161618.1 or WP_018161695.1 or WP_018162274.1

35. Fatty-acid-CoA thioesterase (tetradecanoate) (FACOAE140), EC 3.1.2.2
   H2O + Tetradecanoyl-CoA (n-C14:0CoA) -> CoA + H+ + Tetradecanoate (n-C14:0)  (cytosol)
   Genes: WP_051090793.1

36. Fatty-acid-CoA ligase (tetradecenoate transport via vectoral Co-A coupling) (FACOAL141t2pp)
   ATP [cytosol] + CoA [cytosol] + H+ [periplasm] + Tetradecenoate (n-C14:1) [periplasm] -> AMP [cytosol] + H+ [cytosol] + Diphosphate [cytosol] + Tetradecenoyl-CoA (n-C14:1CoA) [cytosol]
   Genes: WP_018158587.1 or WP_018160296.1 or WP_018161695.1 or WP_018162274.1

37. Fatty-acid-CoA thioesterase (tetradecenoate) (FACOAE141)
   H2O + Tetradecenoyl-CoA (n-C14:1CoA) -> CoA + H+ + Tetradecenoate (n-C14:1)  (cytosol)

38. Fatty-acid-CoA ligase (hexadecanoate transport via vectoral Co-A coupling) (FACOAL160t2pp)
   ATP [cytosol] + CoA [cytosol] + H+ [periplasm] + Hexadecanoate (n-C16:0) [periplasm] -> AMP [cytosol] + H+ [cytosol] + Palmitoyl-CoA (n-C16:0CoA) [cytosol] + Diphosphate [cytosol]
   Genes: WP_018158587.1 or WP_018160296.1 or WP_018161618.1 or WP_018161695.1 or WP_018162274.1

39. Fatty-acid-CoA thioesterase (hexadecanoate) (FACOAE160), EC 3.1.2.22
   H2O + Palmitoyl-CoA (n-C16:0CoA) -> CoA + H+ + Hexadecanoate (n-C16:0)  (cytosol)
   Genes: WP_051090793.1

40. Fatty-acid-CoA ligase (hexadecenoate transport via vectoral Co-A coupling) (FACOAL161t2pp)
   ATP [cytosol] + CoA [cytosol] + H+ [periplasm] + Hexadecenoate (n-C16:1) [periplasm] -> AMP [cytosol] + H+ [cytosol] + Hexadecenoyl-CoA (n-C16:1CoA) [cytosol] + Diphosphate [cytosol]
   Genes: WP_018158587.1 or WP_018160296.1 or WP_018161695.1 or WP_018162274.1

41. Fatty-acid-CoA thioesterase (hexadecenoate) (FACOAE161)
   H2O + Hexadecenoyl-CoA (n-C16:1CoA) -> CoA + H+ + Hexadecenoate (n-C16:1)  (cytosol)

42. Fatty-acid-CoA ligase (octadecanoate transport via vectoral Co-A coupling) (FACOAL180t2pp)
   ATP [cytosol] + CoA [cytosol] + H+ [periplasm] + Octadecanoate (n-C18:0) [periplasm] -> AMP [cytosol] + H+ [cytosol] + Diphosphate [cytosol] + Stearoyl-CoA (n-C18:0CoA) [cytosol]
   Genes: WP_018158587.1 or WP_018160296.1 or WP_018161695.1 or WP_018162274.1

43. Fatty-acid-CoA thioesterase (octadecanoate) (FACOAE180), EC 3.1.2.2
   H2O + Stearoyl-CoA (n-C18:0CoA) -> CoA + H+ + Octadecanoate (n-C18:0)  (cytosol)
   Genes: WP_051090793.1

44. Fatty-acid-CoA ligase (octadecenoate transport via vectoral Co-A coupling) (FACOAL181t2pp)
   ATP [cytosol] + CoA [cytosol] + H+ [periplasm] + Octadecenoate (n-C18:1) [periplasm] -> AMP [cytosol] + H+ [cytosol] + Octadecenoyl-CoA (n-C18:1CoA) [cytosol] + Diphosphate [cytosol]
   Genes: WP_018158587.1 or WP_018160296.1 or WP_018161695.1 or WP_018162274.1

45. Fatty-acid-CoA thioesterase (octadecenoate) (FACOAE181)
   H2O + Octadecenoyl-CoA (n-C18:1CoA) -> CoA + H+ + Octadecenoate (n-C18:1)  (cytosol)

46. Fatty-acid-CoA ligase (hexanoate transport via vectoral Co-A coupling) (FACOAL60t2pp)
   ATP [cytosol] + CoA [cytosol] + H+ [periplasm] + Hexanoate (n-C6:0) [periplasm] -> AMP [cytosol] + H+ [cytosol] + Hexanoyl-CoA (n-C6:0CoA) [cytosol] + Diphosphate [cytosol]
   Genes: WP_018158587.1 or WP_018160296.1 or WP_018161618.1 or WP_018161695.1 or WP_018162274.1

47. Fatty-acid-CoA ligase (octanoate transport via vectoral Co-A coupling) (FACOAL80t2pp)
   ATP [cytosol] + CoA [cytosol] + H+ [periplasm] + Octanoate (n-C8:0) [periplasm] -> AMP [cytosol] + H+ [cytosol] + Octanoyl-CoA (n-C8:0CoA) [cytosol] + Diphosphate [cytosol]
   Genes: WP_018158587.1 or WP_018160296.1 or WP_018161618.1 or WP_018161695.1 or WP_018162274.1

48. Fatty-acid-CoA thioesterase (octanoate) (FACOAE80)
   H2O + Octanoyl-CoA (n-C8:0CoA) -> CoA + H+ + Octanoate (n-C8:0)  (cytosol)

49. Glucosamine-1-phosphate N-acetyltransferase (G1PACT), EC 2.3.1.157
   Acetyl-CoA + D-Glucosamine 1-phosphate -> N-Acetyl-D-glucosamine 1-phosphate + CoA + H+  (cytosol)
   Genes: WP_018159005.1

50. UDP-N-acetylglucosamine diphosphorylase (UAGDP), EC 2.7.7.23
   N-Acetyl-D-glucosamine 1-phosphate + H+ + UTP -> Diphosphate + UDP-N-acetyl-D-glucosamine  (cytosol)
   Genes: WP_018159005.1

51. UDP-N-acetylglucosamine 1-carboxyvinyltransferase (UAGCVT), EC 2.5.1.7
   Phosphoenolpyruvate + UDP-N-acetyl-D-glucosamine -> Phosphate + UDP-N-acetyl-3-O-(1-carboxyvinyl)-D-glucosamine  (cytosol)
   Genes: WP_018159601.1

52. UDP-N-acetylenolpyruvoylglucosamine reductase (UAPGR), EC 1.3.1.98
   H+ + NADPH + UDP-N-acetyl-3-O-(1-carboxyvinyl)-D-glucosamine -> NADP+ + UDP-N-acetylmuramate  (cytosol)
   Genes: WP_018158739.1

53. UDP-N-acetylmuramoyl-L-alanine synthetase (UAMAS), EC 6.3.2.8
   L-Alanine + ATP + UDP-N-acetylmuramate -> ADP + H+ + Phosphate + UDP-N-acetylmuramoyl-L-alanine  (cytosol)
   Genes: WP_018159411.1

54. UDP-N-acetylmuramoyl-L-alanyl-D-glutamate synthetase (UAMAGS), EC 6.3.2.9
   ATP + D-Glutamate + UDP-N-acetylmuramoyl-L-alanine -> ADP + H+ + Phosphate + UDP-N-acetylmuramoyl-L-alanyl-D-glutamate  (cytosol)
   Genes: WP_018159408.1

55. UDP-N-acetylmuramoyl-L-alanyl-D-glutamyl-meso-2,6-diaminopimelate synthetase (UAAGDS), EC 6.3.2.13
   Meso-2,6-Diaminoheptanedioate + ATP + UDP-N-acetylmuramoyl-L-alanyl-D-glutamate -> ADP + H+ + Phosphate + UDP-N-acetylmuramoyl-L-alanyl-D-gamma-glutamyl-meso-2,6-diaminopimelate  (cytosol)
   Genes: WP_018159194.1 or WP_018159405.1

56. Alpha-D-glucose cytidylyltransferase (G1PCTYT), EC 2.7.7.33
   CTP + D-Glucose 1-phosphate + H+ <-> Diphosphate + CDP-glucose  (cytosol)

57. CDP glucose 4 6 dehydratase (CDPGLC46DH), EC 4.2.1.45
   CDP-glucose -> H2O + CDP-4-dehydro-6-deoxy-D-glucose  (cytosol)

58. CDP 4 dehydro 6 deoxyglucose reductase (CDP4D6DGLCRx)
   H+ + NADH + CDP-4-dehydro-6-deoxy-D-glucose -> H2O + NAD+ + CDP-4-dehydro-3-6-dideoxy-D-glucose  (cytosol)

59. CDP abequose synthase (CDPABEQS)
   H+ + NADH + CDP-4-dehydro-3-6-dideoxy-D-glucose -> NAD+ + CDP-abequose  (cytosol)

60. Abequosyl transferase (UDCPAT)
   CDP-abequose + Undecaprenyl diphosphate galactose-rhamnose-mannose -> CDP + H+ + Undecaprenyl diphosphate galactose-rhamnose-mannose-abequose  (cytosol)

61. O-antigen Acetyl-Transferase (OACT)
   Acetyl-CoA + Undecaprenyl diphosphate galactose-rhamnose-mannose-abequose -> CoA + Undecaprenyl diphosphate galactose-rhamnose-mannose-abequose-acetyl  (cytosol)

62. Glucose-1-phosphate thymidylyltransferase (G1PTT), EC 2.7.7.24
   DTTP + D-Glucose 1-phosphate + H+ -> DTDPglucose + Diphosphate  (cytosol)
   Genes: WP_018159130.1 or WP_018159329.1

63. DTDPglucose 4,6-dehydratase (TDPGDH), EC 4.2.1.46
   DTDPglucose -> DTDP-4-dehydro-6-deoxy-D-glucose + H2O  (cytosol)
   Genes: WP_018158842.1 or WP_018159128.1 or WP_026306146.1 or WP_026306485.1

64. DTDP-4-dehydrorhamnose 3,5-epimerase (TDPDRE), EC 5.1.3.13
   DTDP-4-dehydro-6-deoxy-D-glucose -> DTDP-4-dehydro-6-deoxy-L-mannose  (cytosol)
   Genes: WP_018159171.1 or WP_018159330.1

65. DTDP-4-dehydrorhamnose reductase (TDPDRR), EC 1.1.1.133
   DTDP-4-dehydro-6-deoxy-L-mannose + H+ + NADPH -> DTDP-L-rhamnose + NADP+  (cytosol)
   Genes: WP_018163328.1

66. Rhamnosyl transferase (UDCPRT)
   DTDP-L-rhamnose + Undecaprenyl diphosphate galactose -> DTDP + H+ + Undecaprenyl diphosphate galactose-rhamnose  (cytosol)

67. Mannosyl transferase (UDCPMT)
   GDP-D-mannose + Undecaprenyl diphosphate galactose-rhamnose -> GDP + H+ + Undecaprenyl diphosphate galactose-rhamnose-mannose  (cytosol)

68. UTP-glucose-1-phosphate uridylyltransferase (irreversible) (GALUi), EC 2.7.7.9
   D-Glucose 1-phosphate + H+ + UTP -> Diphosphate + UDPglucose  (cytosol)
   Genes: WP_018158935.1

69. UDPglucose 6-dehydrogenase (UDPGD), EC 1.1.1.22
   H2O + 2 NAD+ + UDPglucose -> 3 H+ + 2 NADH + UDP-D-glucuronate  (cytosol)
   Genes: WP_018162835.1 or WP_026306322.1

70. Glutamine-fructose-6-phosphate transaminase (GF6PTA), EC 2.6.1.16
   D-Fructose 6-phosphate + L-Glutamine -> D-Glucosamine 6-phosphate + L-Glutamate  (cytosol)
   Genes: WP_018161905.1 or WP_018163462.1

71. Phosphoglucosamine mutase (PGAMT), EC 5.4.2.10
   D-Glucosamine 1-phosphate <-> D-Glucosamine 6-phosphate  (cytosol)
   Genes: WP_081628788.1

72. Glutamate racemase (GLUR), EC 5.1.1.3
   D-Glutamate <-> L-Glutamate  (cytosol)
   Genes: WP_018163573.1

73. Myo-inositol 1-phosphatase (MI1PP), EC 3.1.3.25
   H2O + 1D-myo-Inositol 1-phosphate -> Myo-Inositol + Phosphate  (cytosol)
   Genes: WP_018160734.1 or WP_040630609.1

74. Undecaprenyl-diphosphatase (UDCPDP)
   H2O + Undecaprenyl diphosphate -> H+ + Phosphate + Undecaprenyl phosphate  (cytosol)
   Genes: WP_018160968.1 or WP_018162252.1

75. Undecaprenol-phosphate galactosephosphotransferase (UDCPGT)
   2 H+ + Undecaprenyl phosphate + UDPgalactose -> UMP + Undecaprenyl diphosphate galactose  (cytosol)

76. GDP-mannose phyrophosphatase (GDPMNP), EC 3.6.1.21
   GDP-D-mannose + H2O -> GMP + 2 H+ + D-Mannose 1-phosphate  (cytosol)

77. Mannose-1-phosphate guanylyltransferase (GDP) (MAN1PT2), EC 2.7.7.22
   GDP + H+ + D-Mannose 1-phosphate -> GDP-D-mannose + Phosphate  (cytosol)
   Genes: WP_018163326.1